Protein glycosylation in Micrococcus flavus

Class: Protein modification. Proteins placed by automatic annotation (unreviewed entries).

Other members. Genes: BJ976_001660 (A0A4Y8X2Q5)
